Nitrotoluene degradation - Pontivivens nitratireducens
KEGG pathway mon00633
Organism: Pontivivens nitratireducens (Prokaryotes > Bacteria > Alphaproteobacteria > Pontivivens)
Genes are placed on KEGG's reference pathway by orthology. The organism may not use every step.
Class: Metabolism > Xenobiotics biodegradation and metabolism

[Reactions]
* Trinitrotoluene => 4-Hydroxylamino-2,6-dinitrotoluene. Trinitrotoluene + 2 NADPH + 2 H+ <=> 4-Hydroxylamino-2,6-dinitrotoluene + 2 NADP+ + H2O (R08014, EC 1.-.-.-). Catalysed by N-ethylmaleimide reductase: G8E03_00320.
* Trinitrotoluene => 4-Hydroxylamino-2,6-dinitrotoluene. Trinitrotoluene + 2 NADH + 2 H+ <=> 4-Hydroxylamino-2,6-dinitrotoluene + 2 NAD+ + H2O (R08017, EC 1.-.-.-). Catalysed by N-ethylmaleimide reductase: G8E03_00320.
* Trinitrotoluene => 2-Hydroxylamino-4,6-dinitrotoluene. Trinitrotoluene + 2 NADH + 2 H+ <=> 2-Hydroxylamino-4,6-dinitrotoluene + 2 NAD+ + H2O (R08042, EC 1.-.-.-). Catalysed by N-ethylmaleimide reductase: G8E03_00320.
